# augustus_masked-scaffold01570-abinit-gene-0.12 targets (part 6 of 6)

Organism: Castanea mollissima
Source: PlantRegMap

Genes with the motif in their promoter, continued:
g74340, augustus_masked-scaffold00084-abinit-gene-1.15, g78702, g19982, augustus_masked-scaffold05840-abinit-gene-0.4, augustus_masked-scaffold02669-abinit-gene-0.0, snap_masked-scaffold04699-abinit-gene-0.9, g42024, augustus_masked-scaffold07503-abinit-gene-0.3, maker-scaffold02340-snap-gene-0.37, g55323, g4394, augustus_masked-scaffold11262-abinit-gene-0.3, g71959, snap_masked-scaffold00222-abinit-gene-1.19, maker-scaffold00237-augustus-gene-0.28, g58803, g30724, g38937, maker-scaffold05781-augustus-gene-0.17, g77502, g17531, g3325, g12034, maker-scaffold09542-snap-gene-0.5,
g7413, maker-scaffold06301-snap-gene-0.12, maker-scaffold08760-augustus-gene-0.10, augustus_masked-scaffold25895-abinit-gene-0.0, g63574, g42786, g56995, g77085, g76783, g75137, g74256, maker-scaffold22322-augustus-gene-0.3, g60281, g59866, maker-scaffold02589-augustus-gene-0.12, g80192, maker-scaffold00771-snap-gene-0.35, g13060, maker-scaffold15687-snap-gene-0.7, maker-scaffold10639-snap-gene-0.12, g37348, augustus_masked-scaffold25183-abinit-gene-0.0, g1413, g69933, augustus_masked-scaffold03498-abinit-gene-0.11,
maker-scaffold25740-snap-gene-0.2, g13380, g35065, g52801, g5026, g77835, g78283, g18020, g76894, g58687, g45637, g6217, g27377, g20324, g26514, maker-scaffold02009-augustus-gene-0.24, maker-scaffold04324-snap-gene-0.13, augustus_masked-scaffold06241-abinit-gene-0.2, maker-scaffold03463-augustus-gene-0.16, g66750, g78039, g17546, g11253, g80073, maker-scaffold01238-augustus-gene-0.41,
maker-scaffold06980-snap-gene-0.7, maker-scaffold10290-snap-gene-0.10, g2268, g55074, g72394, g76659, maker-scaffold10139-augustus-gene-0.7, augustus_masked-scaffold15076-abinit-gene-0.0, g9951, g47781, maker-scaffold05997-snap-gene-0.16, snap_masked-scaffold36805-abinit-gene-0.2, augustus_masked-scaffold04746-abinit-gene-0.4, g49716, g25659, g35093, maker-scaffold01191-augustus-gene-0.45, g78226, g96, g72597, augustus_masked-scaffold08685-abinit-gene-0.2, maker-scaffold01307-augustus-gene-0.31, snap_masked-scaffold04231-abinit-gene-0.21, maker-scaffold01001-snap-gene-0.36, g78077,
g42226, g66304, maker-scaffold01610-augustus-gene-0.40, g31210, g51679, maker-scaffold00890-augustus-gene-0.34, g37250, g32714, maker-scaffold00661-snap-gene-0.41, g54530, maker-scaffold04399-augustus-gene-0.12, g41930, g19040, g73530, snap_masked-scaffold08328-abinit-gene-0.3, g68870, g74170, maker-scaffold13218-snap-gene-0.5, g10019, augustus_masked-scaffold00711-abinit-gene-0.2, maker-scaffold40218-snap-gene-0.4, g80241, g55291, augustus_masked-scaffold05894-abinit-gene-0.0, maker-scaffold04266-snap-gene-0.12,
maker-scaffold00256-augustus-gene-1.17, maker-scaffold00455-snap-gene-1.8, maker-scaffold01980-snap-gene-0.38, g78733, g36553, g41841, maker-scaffold03546-snap-gene-0.26, g54509, g26593, g30171, augustus_masked-scaffold14222-abinit-gene-0.0, g53300, g74174, g79095, maker-scaffold00361-snap-gene-0.24, g40452, g23436, maker-scaffold03056-snap-gene-0.15, augustus_masked-scaffold01827-abinit-gene-0.5, g3372, g15138, snap_masked-scaffold27663-abinit-gene-0.1, g42741, g51171, snap_masked-scaffold01559-abinit-gene-0.21,
g72566, g25986, snap_masked-scaffold41034-abinit-gene-0.3, maker-scaffold05209-snap-gene-0.14, maker-scaffold05863-snap-gene-0.18, g68705, g16248, maker-scaffold01209-snap-gene-0.39, g78484, maker-scaffold05556-augustus-gene-0.12, g31417, augustus_masked-scaffold04345-abinit-gene-0.0, maker-scaffold01427-snap-gene-0.30, maker-scaffold00671-augustus-gene-0.34, maker-scaffold00251-augustus-gene-0.36, augustus_masked-scaffold00094-abinit-gene-1.3, g41098, g33026, maker-scaffold00059-augustus-gene-1.42, maker-scaffold27676-snap-gene-0.3, g30425, g5433, maker-scaffold00345-augustus-gene-0.35, g74810, maker-scaffold01425-augustus-gene-0.43,
g51676, g57496, augustus_masked-scaffold00895-abinit-gene-0.8, g7490, g34102, g44083, maker-scaffold05458-augustus-gene-0.14, g70852, g73491, maker-scaffold00955-snap-gene-0.28, g24349, augustus_masked-scaffold03500-abinit-gene-0.4, g13871, g64684, g79805, g41851, augustus_masked-scaffold00870-abinit-gene-0.0, maker-scaffold11777-augustus-gene-0.6, maker-scaffold03834-snap-gene-0.16, g23471, g31833, augustus_masked-scaffold04832-abinit-gene-0.2, g5250, g76794, g27840,
maker-scaffold00494-augustus-gene-0.37, maker-scaffold28396-snap-gene-0.2, snap_masked-scaffold20888-abinit-gene-0.3, maker-scaffold05361-augustus-gene-0.17, g65592, g16977, g78211, g42474, g78268, maker-scaffold00569-snap-gene-0.30, g11585, maker-scaffold14167-augustus-gene-0.4, maker-scaffold05076-snap-gene-0.16, g61515, maker-scaffold06120-snap-gene-0.24, g79091, g79860, g33963, maker-scaffold01223-augustus-gene-0.29, g80016, augustus_masked-scaffold06109-abinit-gene-0.1, g56740, g70061, maker-scaffold03765-augustus-gene-0.26, snap_masked-scaffold10024-abinit-gene-0.9,
g63510, maker-scaffold05416-snap-gene-0.19, g16158, g76, g53370, maker-scaffold00043-augustus-gene-1.40, g28166, maker-scaffold09681-snap-gene-0.3, g36296, g43241, g7077, g695, augustus_masked-scaffold03014-abinit-gene-0.0, maker-scaffold07887-augustus-gene-0.11, g9266, g69548, g80020, augustus_masked-scaffold06178-abinit-gene-0.1, g12347, snap_masked-scaffold01858-abinit-gene-0.27, g51099, g67763, g77018, augustus_masked-scaffold01927-abinit-gene-0.0, g30877,
g39043, g75080, g10517, g60556, g79225, augustus_masked-scaffold02493-abinit-gene-0.14, g19392, g74550, g77328, g37290, g36622, augustus_masked-scaffold19076-abinit-gene-0.0, maker-scaffold01144-snap-gene-0.37, g45995, maker-scaffold07175-augustus-gene-0.11, maker-scaffold05939-snap-gene-0.19, snap_masked-scaffold02395-abinit-gene-0.32, g64494, g61091, augustus_masked-scaffold14716-abinit-gene-0.1, g41988, g56732, maker-scaffold20515-snap-gene-0.4, g16760, maker-scaffold03416-snap-gene-0.30,
g76488, g77646, g22639, g7342, maker-scaffold00476-augustus-gene-0.35, g12063, g6386, g37593, g61994, augustus_masked-scaffold10263-abinit-gene-0.1, g71909, maker-scaffold01663-augustus-gene-0.31, g2907, maker-scaffold04874-augustus-gene-0.8, maker-scaffold08197-augustus-gene-0.9, g30205, g78631, maker-scaffold04780-augustus-gene-0.27, snap_masked-scaffold02102-abinit-gene-0.16, g72340, g21549, maker-scaffold01341-augustus-gene-0.39, maker-scaffold02959-snap-gene-0.21, g48240, g52283,
g60411, augustus_masked-scaffold00443-abinit-gene-0.7, maker-scaffold20983-augustus-gene-0.4, g23466, maker-scaffold05608-snap-gene-0.19, g19513, g62859, maker-scaffold00323-augustus-gene-1.17, g42632, g61576, g71382, augustus_masked-scaffold04907-abinit-gene-0.3, g76274, augustus_masked-scaffold04499-abinit-gene-0.2, maker-scaffold05280-augustus-gene-0.16, g66539, g4750, snap_masked-scaffold01609-abinit-gene-0.19, g74582, g71348, g74710, g61323, g10537, g74646, maker-scaffold00076-snap-gene-0.53,
g981, g5294, g22000, maker-scaffold22537-snap-gene-0.5, augustus_masked-scaffold02485-abinit-gene-0.7, augustus_masked-scaffold17974-abinit-gene-0.0, maker-scaffold01005-augustus-gene-0.38, maker-scaffold07949-snap-gene-0.12, augustus_masked-scaffold38449-abinit-gene-0.0, g22453, maker-scaffold01210-snap-gene-0.42, maker-scaffold05179-augustus-gene-0.18, maker-scaffold00761-augustus-gene-0.50, g38903, maker-scaffold04264-augustus-gene-0.13, g43648, g2227, g30859, g32513, g7282, g46761, maker-scaffold01095-augustus-gene-0.37, g71469, maker-scaffold00962-snap-gene-0.42, g63060,
augustus_masked-scaffold07309-abinit-gene-0.0, g23683, snap_masked-scaffold02299-abinit-gene-0.24, g41503, maker-scaffold21657-augustus-gene-0.3, augustus_masked-scaffold00508-abinit-gene-0.1, maker-scaffold09123-snap-gene-0.18, augustus_masked-scaffold21998-abinit-gene-0.0, g19241, g34870, g60868, g72469, augustus_masked-scaffold09467-abinit-gene-0.1, g61991, g49427, snap_masked-scaffold35224-abinit-gene-0.2, snap_masked-scaffold00821-abinit-gene-0.32, g56791, g61356, g4126, g41649, augustus_masked-scaffold25744-abinit-gene-0.0, maker-scaffold01469-augustus-gene-0.27, g47181, g50107,
g37546, maker-scaffold00239-augustus-gene-0.40, g34799, g34650, g79876, g13400, maker-scaffold08031-augustus-gene-0.5, maker-scaffold01127-augustus-gene-0.45, g74060, snap_masked-scaffold35378-abinit-gene-0.2, maker-scaffold04694-snap-gene-0.25, g9270, g42146, maker-scaffold02779-augustus-gene-0.16, augustus_masked-scaffold00326-abinit-gene-0.10, g18176, maker-scaffold09055-augustus-gene-0.12, augustus_masked-scaffold10583-abinit-gene-0.0, snap_masked-scaffold03433-abinit-gene-0.14, augustus_masked-scaffold06487-abinit-gene-0.1, g67404, augustus_masked-scaffold16070-abinit-gene-0.0, maker-scaffold02685-augustus-gene-0.24, augustus_masked-scaffold01772-abinit-gene-0.3, maker-scaffold33764-augustus-gene-0.5,
g55513, g71428, g70054, maker-scaffold03592-snap-gene-0.25, g79016, g35122, maker-scaffold00078-snap-gene-0.50, g49909, maker-scaffold00258-augustus-gene-0.42, g72115, g2558, maker-scaffold04462-snap-gene-0.24, snap_masked-scaffold13826-abinit-gene-0.7, maker-scaffold01813-augustus-gene-0.30, maker-scaffold00293-augustus-gene-0.34, g31013, g30621, g61887, maker-scaffold00859-augustus-gene-0.54, maker-scaffold01829-augustus-gene-0.23, maker-scaffold21322-augustus-gene-0.3, maker-scaffold16728-snap-gene-0.3, maker-scaffold05204-snap-gene-0.8, g36295, g16152,
g31564, g18106, g61442, g76942, g25099, maker-scaffold01634-snap-gene-0.14, augustus_masked-scaffold12722-abinit-gene-0.2, maker-scaffold27319-augustus-gene-0.4, g28627, g2531, g79714, maker-scaffold01292-snap-gene-0.35, snap_masked-scaffold06349-abinit-gene-0.10, g41981, maker-scaffold05119-augustus-gene-0.15, augustus_masked-scaffold09379-abinit-gene-0.4, g44340, g16206, g28208, g34946, maker-scaffold00005-snap-gene-2.51, snap_masked-scaffold05819-abinit-gene-0.10, g72749, g12576, maker-scaffold03039-snap-gene-0.31,
g39032, augustus_masked-scaffold00114-abinit-gene-0.13, g29030, maker-scaffold00165-augustus-gene-1.38, g52225, maker-scaffold07644-augustus-gene-0.11, g18786, maker-scaffold00149-snap-gene-0.43, g37519, g50237, maker-scaffold14159-augustus-gene-0.5, g18194, g61383, g78118, augustus_masked-scaffold02357-abinit-gene-0.10, g71443, g10123, g75235, augustus_masked-scaffold04084-abinit-gene-0.5, g72717, maker-scaffold03647-augustus-gene-0.24, g1824, g73540, g61485, g29951,
augustus_masked-scaffold05213-abinit-gene-0.6, maker-scaffold15613-snap-gene-0.6, snap_masked-scaffold17496-abinit-gene-0.3, augustus_masked-scaffold13973-abinit-gene-0.0, g20655, g32479, maker-scaffold01027-snap-gene-0.46, g33121, g76753, g12596, g5466, g60282, maker-scaffold04203-snap-gene-0.20, g76643, augustus_masked-scaffold38177-abinit-gene-0.0, g27137, g36609, maker-scaffold04148-augustus-gene-0.17, g67880, maker-scaffold00379-snap-gene-0.60, g73973, maker-scaffold00770-augustus-gene-0.40, maker-scaffold13577-snap-gene-0.9, g57774, g18931,
g16691, g17100, g71565, g41265, g12475, g1233, g6610, g48730, maker-scaffold03827-augustus-gene-0.19, g75497, g11207, g18934, snap_masked-scaffold27242-abinit-gene-0.1, g4681, g70628, g30781, g39507, snap_masked-scaffold21262-abinit-gene-0.2, g30033, g71034, maker-scaffold09280-snap-gene-0.9, snap_masked-scaffold00298-abinit-gene-0.25, g11933, g58196, g37754,
maker-scaffold00393-augustus-gene-1.10, snap_masked-scaffold08852-abinit-gene-0.4, g47411, maker-scaffold05944-augustus-gene-0.24, g27908, g12501, maker-scaffold01170-augustus-gene-0.32, g37381, maker-scaffold00563-augustus-gene-0.17, maker-scaffold40727-augustus-gene-0.2, maker-scaffold01451-snap-gene-0.31, g78896, g16912, g36782, g5371, g79733, g50308, g80121, g4994, g51461, g29732, maker-scaffold09299-snap-gene-0.12, maker-scaffold00300-augustus-gene-0.25, g10602, g8106,
maker-scaffold01813-augustus-gene-0.25, g79788, g19090, maker-scaffold04645-augustus-gene-0.19, g28825, maker-scaffold01859-augustus-gene-0.27, g62519, maker-scaffold00354-augustus-gene-0.38, maker-scaffold00668-snap-gene-0.46, g76710, g75599, g6287, maker-scaffold05918-snap-gene-0.15, augustus_masked-scaffold32537-abinit-gene-0.2, maker-scaffold05996-augustus-gene-0.4, maker-scaffold01395-snap-gene-0.43, g49768, g34663, augustus_masked-scaffold00103-abinit-gene-1.2, g21581, g54565, g37414, g47535, g27706, augustus_masked-scaffold01161-abinit-gene-0.4,
g48619, maker-scaffold18791-snap-gene-0.2, augustus_masked-scaffold02044-abinit-gene-0.9, g13064, g17737, g29738, snap_masked-scaffold29024-abinit-gene-0.1, g59555, g5491, g43644, maker-scaffold01165-snap-gene-0.33, g66897, augustus_masked-scaffold08156-abinit-gene-0.4, maker-scaffold04480-snap-gene-0.14, g66188, maker-scaffold01769-snap-gene-0.47, g22983, g74572, g57930, g13345, snap_masked-scaffold02453-abinit-gene-0.12, g14812, g67473, g61763, augustus_masked-scaffold03152-abinit-gene-0.1,
g21047, g70546, augustus_masked-scaffold05979-abinit-gene-0.4, g56593, maker-scaffold00213-snap-gene-0.45, g25842, snap_masked-scaffold18145-abinit-gene-0.1, g79248, g6804, augustus_masked-scaffold02151-abinit-gene-0.6, g27810, maker-scaffold03031-snap-gene-0.22, g75645, maker-scaffold00912-snap-gene-0.52, g28052, augustus_masked-scaffold19589-abinit-gene-0.0, g80275, g64833, maker-scaffold04425-augustus-gene-0.12, snap_masked-scaffold01447-abinit-gene-0.18, augustus_masked-scaffold04656-abinit-gene-0.0, g77686, g74604, g56604, g2895,
augustus_masked-scaffold00873-abinit-gene-0.0, maker-scaffold13124-snap-gene-0.8, g14783, g77099, g28437, g29664, g75733, g23659, maker-scaffold01479-augustus-gene-0.25, g79063, g38206, g618, maker-scaffold28973-augustus-gene-0.2, maker-scaffold09479-snap-gene-0.15, g11698, g12523, maker-scaffold02332-snap-gene-0.37, g7898, augustus_masked-scaffold02074-abinit-gene-0.6, maker-scaffold00060-snap-gene-0.43, maker-scaffold02070-snap-gene-0.33, g75419, maker-scaffold02443-augustus-gene-0.21, maker-scaffold00917-snap-gene-0.41, g70134,
g13329, maker-scaffold02529-snap-gene-0.26, maker-scaffold01768-snap-gene-0.40, g56318, maker-scaffold13824-snap-gene-0.10, maker-scaffold15608-snap-gene-0.9, g57198, maker-scaffold05068-snap-gene-0.11, maker-scaffold17517-augustus-gene-0.4, g80234, maker-scaffold04676-augustus-gene-0.13, maker-scaffold08326-augustus-gene-0.6, g71832, snap_masked-scaffold01377-abinit-gene-0.24, maker-scaffold03602-snap-gene-0.18, augustus_masked-scaffold03554-abinit-gene-0.8, g22137, augustus_masked-scaffold00702-abinit-gene-0.1, snap_masked-scaffold03967-abinit-gene-0.16, maker-scaffold01656-augustus-gene-0.27, g69038, augustus_masked-scaffold04744-abinit-gene-0.1, maker-scaffold28527-snap-gene-0.3, g27992, g72546,
augustus_masked-scaffold03471-abinit-gene-0.0, g51744, g32552, augustus_masked-scaffold02329-abinit-gene-0.0, maker-scaffold00462-augustus-gene-1.14, maker-scaffold04895-augustus-gene-0.20, maker-scaffold00433-snap-gene-1.14, g27413, snap_masked-scaffold04299-abinit-gene-0.15, g75389, g61261, maker-scaffold11540-augustus-gene-0.6, snap_masked-scaffold15947-abinit-gene-0.2, g43723, maker-scaffold03754-snap-gene-0.21, maker-scaffold06320-snap-gene-0.10, maker-scaffold08701-snap-gene-0.7, augustus_masked-scaffold05298-abinit-gene-0.4, maker-scaffold09745-augustus-gene-0.9, g52809, g57257, maker-scaffold02432-snap-gene-0.33, g10372, g61381, augustus_masked-scaffold02111-abinit-gene-0.8,
g55811, maker-scaffold10552-augustus-gene-0.3, g68735, g14038, maker-scaffold14235-augustus-gene-0.5, g77856, g67081, g6349, g2208, maker-scaffold00829-snap-gene-0.40, maker-scaffold08886-augustus-gene-0.8, g80005, augustus_masked-scaffold02138-abinit-gene-0.3, augustus_masked-scaffold05973-abinit-gene-0.0, g72440, g80108, g72022, g74401, g16496, maker-scaffold01441-augustus-gene-0.28, g71172, maker-scaffold03847-snap-gene-0.24, g28881, g28387, g79245,
maker-scaffold05773-augustus-gene-0.9, g72341, augustus_masked-scaffold20233-abinit-gene-0.0, maker-scaffold00050-snap-gene-1.61, g8209, g1305, augustus_masked-scaffold22193-abinit-gene-0.1, augustus_masked-scaffold00382-abinit-gene-1.2, augustus_masked-scaffold02626-abinit-gene-0.7, maker-scaffold24076-augustus-gene-0.2, g48206, g67292, g30996, maker-scaffold00710-snap-gene-0.48, maker-scaffold00469-snap-gene-0.42, g30711, maker-scaffold07995-snap-gene-0.10, maker-scaffold00038-augustus-gene-2.18, maker-scaffold06082-snap-gene-0.17, maker-scaffold12378-augustus-gene-0.3, g60786, augustus_masked-scaffold05800-abinit-gene-0.1, maker-scaffold10673-augustus-gene-0.10, g80009, g14426,
g48864, g6323, g72948, g16461, augustus_masked-scaffold01903-abinit-gene-0.2, maker-scaffold01271-snap-gene-0.47, snap_masked-scaffold02395-abinit-gene-0.24, g59151, g37928, g4913, g19526, g21013, g14567, maker-scaffold02549-augustus-gene-0.29, maker-scaffold04069-snap-gene-0.16, g13911, g65368, g78098, maker-scaffold00937-snap-gene-0.36, snap_masked-scaffold40655-abinit-gene-0.1, g77338, g11444, maker-scaffold00901-augustus-gene-0.33, maker-scaffold02698-augustus-gene-0.21, maker-scaffold00055-augustus-gene-1.38,
g77523, g35403, maker-scaffold11820-augustus-gene-0.10, maker-scaffold09415-augustus-gene-0.11, augustus_masked-scaffold01143-abinit-gene-0.3, g76143, g1468, g29542, g11256, g74818, snap_masked-scaffold25243-abinit-gene-0.2, augustus_masked-scaffold02900-abinit-gene-0.6, augustus_masked-scaffold05304-abinit-gene-0.0, g77253, g17710, maker-scaffold16419-snap-gene-0.8, maker-scaffold03619-snap-gene-0.23, g52985, augustus_masked-scaffold02335-abinit-gene-0.1, g59733, maker-scaffold04552-augustus-gene-0.18, g2322, g35982, g10506, maker-scaffold04203-snap-gene-0.21,
maker-scaffold01044-snap-gene-0.24, maker-scaffold01576-snap-gene-0.32, g54794, g1267, g46262, g11195, snap_masked-scaffold28692-abinit-gene-0.6, g24287, g42016, snap_masked-scaffold39435-abinit-gene-0.3, snap_masked-scaffold12566-abinit-gene-0.3, g52465, g78225, augustus_masked-scaffold06278-abinit-gene-0.7, g64329, g27638, maker-scaffold01807-augustus-gene-0.20, maker-scaffold02462-augustus-gene-0.13, g8281, g5384, g9095, g54962, g71283, g29106, g33084,
g48771, g61864, g18945, snap_masked-scaffold00970-abinit-gene-0.19, augustus_masked-scaffold07607-abinit-gene-0.4, g30580, g78296, snap_masked-scaffold01717-abinit-gene-0.23, g54202, g52791, augustus_masked-scaffold00937-abinit-gene-0.1, g79778, maker-scaffold06956-snap-gene-0.14, g44050, g47997, augustus_masked-scaffold05406-abinit-gene-0.10, snap_masked-scaffold01200-abinit-gene-0.19, maker-scaffold01954-snap-gene-0.29, g76629, maker-scaffold02612-snap-gene-0.21, g80124, g38290, g39137, g25832, snap_masked-scaffold03262-abinit-gene-0.10,
g30909, g53374, maker-scaffold02688-snap-gene-0.25, g10916, g59481, maker-scaffold00163-augustus-gene-1.30, maker-scaffold05219-snap-gene-0.17, g17915, augustus_masked-scaffold06041-abinit-gene-0.0, g28122, g18765, g7557, maker-scaffold05271-snap-gene-0.17, maker-scaffold00325-snap-gene-1.26, maker-scaffold06134-snap-gene-0.27, g74460, g74240, g19117, snap_masked-scaffold06187-abinit-gene-0.7, g73278, g5752, maker-scaffold04102-augustus-gene-0.32, g1429, augustus_masked-scaffold02619-abinit-gene-0.7, g47059,
augustus_masked-scaffold02110-abinit-gene-0.0, g33686, maker-scaffold02054-augustus-gene-0.26, g52654, augustus_masked-scaffold22496-abinit-gene-0.0, g71465, augustus_masked-scaffold08694-abinit-gene-0.2, g76948, g48982, g77275, g73538, maker-scaffold01014-snap-gene-0.42, g5161, augustus_masked-scaffold13254-abinit-gene-0.0, maker-scaffold04347-augustus-gene-0.10, augustus_masked-scaffold00600-abinit-gene-0.18, g39857, g27879, g44933, g48955, g63166, g74898, g66659, g77885, g12915,
augustus_masked-scaffold00318-abinit-gene-1.4, augustus_masked-scaffold03750-abinit-gene-0.6, g7479, g69170, g77522, g43983, augustus_masked-scaffold11550-abinit-gene-0.1, augustus_masked-scaffold22845-abinit-gene-0.0, g50879, g7111, maker-scaffold04818-snap-gene-0.14, g67474, maker-scaffold05001-augustus-gene-0.10, g49841, g42095, g14329, g78771, g69729, g6992, maker-scaffold09908-snap-gene-0.7, g64854, g21418, g49487, g7414, g76832,
g30379, g57201, augustus_masked-scaffold08655-abinit-gene-0.1, g36184, g31026, g5443, g41214, maker-scaffold02819-augustus-gene-0.29, g9498, maker-scaffold02397-snap-gene-0.31, g21551, maker-scaffold00209-snap-gene-1.34, g52992, augustus_masked-scaffold02910-abinit-gene-0.0, augustus_masked-scaffold05222-abinit-gene-0.1, augustus_masked-scaffold14460-abinit-gene-0.0, maker-scaffold09852-snap-gene-0.10, snap_masked-scaffold07554-abinit-gene-0.4, maker-scaffold04127-augustus-gene-0.9, g5452, augustus_masked-scaffold00971-abinit-gene-0.10, g29742, g44564, g47735, maker-scaffold04098-augustus-gene-0.14,
maker-scaffold16040-snap-gene-0.7, g3333, maker-scaffold10986-snap-gene-0.12, augustus_masked-scaffold07278-abinit-gene-0.2, g30465, augustus_masked-scaffold09978-abinit-gene-0.2, g24889, g12650, g78774, maker-scaffold01399-augustus-gene-0.24, g42934, maker-scaffold04391-snap-gene-0.17, g41856, maker-scaffold03688-snap-gene-0.20, maker-scaffold02052-snap-gene-0.26, g43536, maker-scaffold00491-snap-gene-1.13, g76951, augustus_masked-scaffold05349-abinit-gene-0.8, g29355, g42751, g69555, g48405, g28683, g56820,
g41280, maker-scaffold07616-snap-gene-0.19, g39342, g74069, g55351, g75992, g30139, g40242, g65553, maker-scaffold00413-augustus-gene-0.42, augustus_masked-scaffold10239-abinit-gene-0.2, maker-scaffold00764-snap-gene-0.42, augustus_masked-scaffold05755-abinit-gene-0.0, augustus_masked-scaffold00499-abinit-gene-1.5, augustus_masked-scaffold06999-abinit-gene-0.0, g79737, maker-scaffold01178-augustus-gene-0.35, g53030, g50668, g23156, g79292, snap_masked-scaffold34100-abinit-gene-0.3, augustus_masked-scaffold11839-abinit-gene-0.0, g16761, g28845,
g24297, g41722, g78703, maker-scaffold08289-snap-gene-0.12, g17503, snap_masked-scaffold11139-abinit-gene-0.3, g24628, g66223, g53736, g78824, g56915, augustus_masked-scaffold00766-abinit-gene-0.13, g882, g74068, g25608, g47544, g30542, g74023, maker-scaffold01862-augustus-gene-0.28, g76474, maker-scaffold09967-augustus-gene-0.8, augustus_masked-scaffold03435-abinit-gene-0.2, g45310, g40804, g22140,
g17140, g13982, g12061, maker-scaffold10036-snap-gene-0.19, augustus_masked-scaffold03145-abinit-gene-0.4, augustus_masked-scaffold02028-abinit-gene-0.3, g39873, g14199, g16319, g38192, g76822, g51027, maker-scaffold00476-augustus-gene-0.38, g20723, maker-scaffold09319-snap-gene-0.12
